EMBL GEMs Leptospira licerasiae serovar Varillal str VAR 010: Citric Acid Cycle
Organism: Leptospira licerasiae serovar Varillal str VAR 010
8 reactions and 11 genes.
The model file names no subsystems; reactions are grouped by the subsystem or pathway that their identifiers have in BiGG, VMH, KEGG or MetaCyc, so a group may be only a fragment of its pathway.

1. Oxoglutarate dehydrogenase (dihydrolipoamide S-succinyltransferase) (AKGDb), EC 2.3.1.61
   Coenzyme A + S Succinyldihydrolipoamide → Succinyl-CoA + Dihydrolipoamide  (cytosol)
   Genes: WP_008593890.1

2. Succinyl-CoA synthetase (ADP-forming) (SUCOAS), EC 6.2.1.5
   ATP + Coenzyme A + Succinate ⇌ ADP + Phosphate + Succinyl-CoA  (cytosol)
   Genes: WP_008592162.1 and WP_008592343.1

3. Fumarase (FUM), EC 4.2.1.2
   Fumarate + H2O ⇌ L-Malate  (cytosol)
   Genes: WP_008589602.1

4. Malate dehydrogenase (MDH), EC 1.1.1.37
   L-Malate + Nicotinamide adenine dinucleotide ⇌ H+ + Nicotinamide adenine dinucleotide - reduced + Oxaloacetate  (cytosol)
   Genes: WP_008590400.1

5. Citrate synthase (CS), EC 2.3.3.3
   Acetyl-CoA + H2O + Oxaloacetate → Citrate + Coenzyme A + H+  (cytosol)
   Genes: WP_008589682.1 or WP_008591475.1 or WP_008592133.1

6. Aconitase (ACONT), EC 4.2.1.3
   Citrate ⇌ Isocitrate  (cytosol)
   Genes: WP_008589072.1

7. Isocitrate dehydrogenase (NADP) (ICDHyr), EC 1.1.1.42
   Isocitrate + Nicotinamide adenine dinucleotide phosphate ⇌ 2-Oxoglutarate + CO2 + Nicotinamide adenine dinucleotide phosphate - reduced  (cytosol)
   Genes: WP_008590642.1

8. Citrate lyase (CITL), EC 4.1.3.6
   Citrate → Acetate + Oxaloacetate  (cytosol)
   Genes: WP_008590575.1

Genes: WP_008589072.1, WP_008593890.1, WP_008590575.1, WP_008589682.1, WP_008591475.1, WP_008592133.1, WP_008589602.1, WP_008590642.1, WP_008590400.1, WP_008592162.1, WP_008592343.1